# Protein biosynthesis > translation initiation > mRNA loading > mRNA unwinding factor (eIF4A)

Organism: Vanilla planifolia
Source: MapMan bin assignment (PLAZA 5.0)

Genes assigned to this bin (2):
- HPP92_018355
- HPP92_000551

Identifier: 17.4.2.1
Parent bin: Protein biosynthesis > translation initiation > mRNA loading
